Nucleotide metabolism > deoxynucleotides
Anthoceros agrestis, MapMan bin assignment (PLAZA 5.0)

Identifier: 6.3
Parent bin: Nucleotide metabolism
Child terms with annotated genes: Nucleotide metabolism > deoxynucleotides > biosynthesis (2); Nucleotide metabolism > deoxynucleotides > salvage pathway (6); Nucleotide metabolism > deoxynucleotides > catabolism (2)

Nucleotide metabolism > deoxynucleotides > biosynthesis (2):
AagrBONN_evm.TU.Sc2ySwM_228.2713, AagrBONN_evm.TU.Sc2ySwM_362.965

Nucleotide metabolism > deoxynucleotides > salvage pathway (6):
AagrBONN_evm.TU.Sc2ySwM_117.49, AagrBONN_evm.TU.Sc2ySwM_344.3442, AagrBONN_evm.TU.Sc2ySwM_340.413, AagrBONN_evm.TU.Sc2ySwM_228.341, AagrBONN_evm.TU.Sc2ySwM_340.121, AagrBONN_evm.TU.Sc2ySwM_228.2546

Nucleotide metabolism > deoxynucleotides > catabolism (2):
AagrBONN_evm.TU.Sc2ySwM_228.2386 AagrBONN_evm.TU.Sc2ySwM_117.1092
